A KEGG organism pathway
Organism: Oratosquilla oratoria (Japanese mantis shrimp) (Eukaryotes > Animals > other Arthropods > Crustaceans)
Genes are placed on KEGG's reference pathway by orthology. The organism may not use every step.
Only part of this genome's gene assignments is listed here.

## Reactions
  L-Cysteine => 3-Sulfino-L-alanine. L-Cysteine + Oxygen <=> 3-Sulfino-L-alanine (R00893, EC 1.13.11.20). Catalysed by cysteine dioxygenase: 143035897.
  L-Cysteate => Taurine. L-Cysteate <=> Taurine + CO2 (R01682, EC 4.1.1.15). Catalysed by glutamate decarboxylase: Gad1 (143036053).
  Taurine => 5-L-Glutamyl-taurine. (5-L-Glutamyl)-peptide + Taurine <=> Peptide + 5-L-Glutamyl-taurine (R01687, EC 2.3.2.2). Catalysed by gamma-glutamyltranspeptidase / glutathione hydrolase: 143038434.
  3-Sulfino-L-alanine => Hypotaurine. 3-Sulfino-L-alanine <=> Hypotaurine + CO2 (R02466, EC 4.1.1.15). Catalysed by glutamate decarboxylase: Gad1.
  Cysteamine => Hypotaurine. Cysteamine + Oxygen <=> Hypotaurine (R02467, EC 1.13.11.19). Catalysed by cysteamine dioxygenase: 143037609.

Name of this pathway: Taurine and hypotaurine metabolism - Oratosquilla oratoria (Japanese mantis shrimp)
KEGG pathway oot00430
Class: Metabolism > Metabolism of other amino acids
